Glycogen biosynthesis in Vibrio maritimus

Class: Glycan biosynthesis. Proteins placed by automatic annotation (unreviewed entries).

Member: glucose-1-phosphate adenylyltransferase (EC 2.7.7.27). Genes: glgC (JCM19235_6179, A0A090RQS9), glgC (JCM19235_4476, A0A090RY99)
  alpha-D-glucose 1-phosphate + ATP + H(+) = ADP-alpha-D-glucose + diphosphate [RHEA:12120]
Member: starch synthase (EC 2.4.1.21). Genes: JCM19235_4478 (A0A090S0E0), glgA (JCM19240_4369, A0A090T7S7)
  [(1->4)-alpha-D-glucosyl](n) + ADP-alpha-D-glucose = [(1->4)-alpha-D-glucosyl](n+1) + ADP + H(+) [RHEA:18189]
Other members. Genes: JCM19240_5165 (A0A090SZ24), glgB (JCM19240_546, A0A090TAD2)
